IMP biosynthesis via de novo pathway in Spirodela intermedia

Class: Purine metabolism. Proteins placed by automatic annotation (unreviewed entries).

Sub-pathway: IMP from 5-formamido-1-(5-phospho-D-ribosyl)imidazole-4-carboxamide
Step 1 of 1: IMP cyclohydrolase (EC 3.5.4.10); phosphoribosylaminoimidazolecarboxamide formyltransferase (EC 2.1.2.3). Genes: SI8410_07010122 (A0A7I8KPQ3)
  IMP + H2O = 5-formamido-1-(5-phospho-D-ribosyl)imidazole-4-carboxamide [RHEA:18445]
  (6R)-10-formyltetrahydrofolate + 5-amino-1-(5-phospho-beta-D-ribosyl)imidazole-4-carboxamide = 5-formamido-1-(5-phospho-D-ribosyl)imidazole-4-carboxamide + (6S)-5,6,7,8-tetrahydrofolate [RHEA:22192]

Sub-pathway: N(1)-(5-phospho-D-ribosyl)glycinamide from 5-phospho-alpha-D-ribose 1-diphosphate
Step 1 of 2: amidophosphoribosyltransferase (EC 2.4.2.14). Genes: SI8410_05007008 (A0A7I8KH73)
  5-phospho-beta-D-ribosylamine + L-glutamate + diphosphate = 5-phospho-alpha-D-ribose 1-diphosphate + L-glutamine + H2O [RHEA:14905]
Step 2 of 2: phosphoribosylamine--glycine ligase (EC 6.3.4.13). Genes: SI8410_05007156 (A0A7I8KFM5)
  5-phospho-beta-D-ribosylamine + glycine + ATP = N(1)-(5-phospho-beta-D-ribosyl)glycinamide + ADP + phosphate + H(+) [RHEA:17453]

Sub-pathway: N(2)-formyl-N(1)-(5-phospho-D-ribosyl)glycinamide from N(1)-(5-phospho-D-ribosyl)glycinamide (10-formyl THF route)
Step 1 of 1: phosphoribosylglycinamide formyltransferase 1 (EC 2.1.2.2). Genes: SI8410_13017529 (A0A7I8L9V0)
  N(1)-(5-phospho-beta-D-ribosyl)glycinamide + (6R)-10-formyltetrahydrofolate = N(2)-formyl-N(1)-(5-phospho-beta-D-ribosyl)glycinamide + (6S)-5,6,7,8-tetrahydrofolate + H(+) [RHEA:15053]

Sub-pathway: 5-amino-1-(5-phospho-D-ribosyl)imidazole from N(2)-formyl-N(1)-(5-phospho-D-ribosyl)glycinamide
Step 1 of 2: phosphoribosylformylglycinamidine synthase (EC 6.3.5.3). Genes: SI8410_04006195 (A0A7I8KE86)
  N(2)-formyl-N(1)-(5-phospho-beta-D-ribosyl)glycinamide + L-glutamine + ATP + H2O = 2-formamido-N(1)-(5-O-phospho-beta-D-ribosyl)acetamidine + L-glutamate + ADP + phosphate + H(+) [RHEA:17129]
Step 2 of 2: phosphoribosylformylglycinamidine cyclo-ligase (EC 6.3.3.1). Genes: SI8410_07009922 (A0A7I8KP44)
  2-formamido-N(1)-(5-O-phospho-beta-D-ribosyl)acetamidine + ATP = 5-amino-1-(5-phospho-beta-D-ribosyl)imidazole + ADP + phosphate + H(+) [RHEA:23032]

Sub-pathway: 5-amino-1-(5-phospho-D-ribosyl)imidazole-4-carboxylate from 5-amino-1-(5-phospho-D-ribosyl)imidazole (carboxylase route)
Step 1 of 1: phosphoribosylaminoimidazole carboxylase (EC 4.1.1.21). Genes: SI8410_09013484 (A0A7I8KZQ8)
  5-amino-1-(5-phospho-D-ribosyl)imidazole-4-carboxylate + H(+) = 5-amino-1-(5-phospho-beta-D-ribosyl)imidazole + CO2 [RHEA:10792]

Sub-pathway: 5-amino-1-(5-phospho-D-ribosyl)imidazole-4-carboxamide from 5-amino-1-(5-phospho-D-ribosyl)imidazole-4-carboxylate
Step 1 of 2: phosphoribosylaminoimidazolesuccinocarboxamide synthase (EC 6.3.2.6). Genes: SI8410_05006455 (A0A7I8KE61)
  5-amino-1-(5-phospho-D-ribosyl)imidazole-4-carboxylate + L-aspartate + ATP = (2S)-2-[5-amino-1-(5-phospho-beta-D-ribosyl)imidazole-4-carboxamido]succinate + ADP + phosphate + 2 H(+) [RHEA:22628]
Step 2 of 2: adenylosuccinate lyase (EC 4.3.2.2). Genes: SI8410_05007662 (A0A7I8KGT7)
  (2S)-2-[5-amino-1-(5-phospho-beta-D-ribosyl)imidazole-4-carboxamido]succinate = 5-amino-1-(5-phospho-beta-D-ribosyl)imidazole-4-carboxamide + fumarate [RHEA:23920]
  N(6)-(1,2-dicarboxyethyl)-AMP = fumarate + AMP [RHEA:16853]
